One subsystem of EMBL GEMs Kyrpidia tusciae DSM 2912, a genome-scale metabolic model of Kyrpidia tusciae DSM 2912: 109 reactions and 45 genes.
The model file names no subsystems; reactions are grouped by the subsystem or pathway that their identifiers have in BiGG, VMH, KEGG or MetaCyc, so a group may be only a fragment of its pathway.

1. 1,2 diacylglycerol transport via flipping (periplasm to cytoplasm, n-C12:0)
   1,2-Diacyl-sn-glycerol (didodecanoyl, n-C12:0) [periplasm] => 1,2-Diacyl-sn-glycerol (didodecanoyl, n-C12:0) [cytosol]

2. 1,2 diacylglycerol transport via flipping (periplasm to cytoplasm, n-C14:0)
   1,2-Diacyl-sn-glycerol (ditetradecanoyl, n-C14:0) [periplasm] => 1,2-Diacyl-sn-glycerol (ditetradecanoyl, n-C14:0) [cytosol]

3. 1,2 diacylglycerol transport via flipping (periplasm to cytoplasm, n-C14:1)
   1,2-Diacyl-sn-glycerol (ditetradec-7-enoyl, n-C14:1) [periplasm] => 1,2-Diacyl-sn-glycerol (ditetradec-7-enoyl, n-C14:1) [cytosol]

4. 1,2 diacylglycerol transport via flipping (periplasm to cytoplasm, n-C16:0)
   1,2-Diacyl-sn-glycerol (dihexadecanoyl, n-C16:0) [periplasm] => 1,2-Diacyl-sn-glycerol (dihexadecanoyl, n-C16:0) [cytosol]

5. 1,2 diacylglycerol transport via flipping (periplasm to cytoplasm, n-C16:1)
   1,2-Diacyl-sn-glycerol (dihexadec-9-enoyl, n-C16:1) [periplasm] => 1,2-Diacyl-sn-glycerol (dihexadec-9-enoyl, n-C16:1) [cytosol]

6. 1,2 diacylglycerol transport via flipping (periplasm to cytoplasm, n-C18:0)
   1,2-Diacyl-sn-glycerol (dioctadecanoyl, n-C18:0) [periplasm] => 1,2-Diacyl-sn-glycerol (dioctadecanoyl, n-C18:0) [cytosol]

7. 1,2 diacylglycerol transport via flipping (periplasm to cytoplasm, n-C18:1)
   1,2-Diacyl-sn-glycerol (dioctadec-11-enoyl, n-C18:1) [periplasm] => 1,2-Diacyl-sn-glycerol (dioctadec-11-enoyl, n-C18:1) [cytosol]

8. 2-Acyl-sn-glycero-3-phosphoethanolamine (n-C14:0) transporter via facilitated diffusion (periplasm)
   2-Acyl-sn-glycero-3-phosphoethanolamine (n-C14:0) [periplasm] => 2-Acyl-sn-glycero-3-phosphoethanolamine (n-C14:0) [cytosol]

9. 2-Acyl-sn-glycero-3-phosphoethanolamine (n-C14:1) transporter via facilitated diffusion (periplasm)
   2-Acyl-sn-glycero-3-phosphoethanolamine (n-C14:1) [periplasm] => 2-Acyl-sn-glycero-3-phosphoethanolamine (n-C14:1) [cytosol]

10. 2-Acyl-sn-glycero-3-phosphoethanolamine (n-C16:1) transporter via facilitated diffusion (periplasm)
   2-Acyl-sn-glycero-3-phosphoethanolamine (n-C16:1) [periplasm] => 2-Acyl-sn-glycero-3-phosphoethanolamine (n-C16:1) [cytosol]

11. 2-Acyl-sn-glycero-3-phosphoethanolamine (n-C18:0) transporter via facilitated diffusion (periplasm)
   2-Acyl-sn-glycero-3-phosphoethanolamine (n-C18:0) [periplasm] => 2-Acyl-sn-glycero-3-phosphoethanolamine (n-C18:0) [cytosol]

12. 2-Acyl-sn-glycero-3-phosphoglycerol (n-C14:0) transporter via facilitated diffusion (periplasm)
   2-Acyl-sn-glycero-3-phosphoglycerol (n-C14:0) [periplasm] => 2-Acyl-sn-glycero-3-phosphoglycerol (n-C14:0) [cytosol]

13. 2DHGLCNkt tpp
   H+ [periplasm] + 2-Dehydro-D-gluconate [periplasm] => H+ [cytosol] + 2-Dehydro-D-gluconate [cytosol]

14. 4-hydroxybenzoaldehyde transport in via proton symport  (periplasm)
   H+ [periplasm] + 4-Hydroxybenzaldehyde [periplasm] => H+ [cytosol] + 4-Hydroxybenzaldehyde [cytosol]

15. Acetate reversible transport via proton symport (periplasm)
   Acetate [periplasm] + H+ [periplasm] <=> Acetate [cytosol] + H+ [cytosol]

16. Adenine transport via proton symport (reversible) (periplasm)
   Adenine [periplasm] + H+ [periplasm] <=> Adenine [cytosol] + H+ [cytosol]
   Genes: WP_013074332.1

17. D-alanyl-D-alanine (DalaDala) transport via ABC system (periplasm)
   ATP [cytosol] + H2O [cytosol] + D-Alanyl-D-alanine [periplasm] => ADP [cytosol] + D-Alanyl-D-alanine [cytosol] + H+ [cytosol] + Phosphate [cytosol]
   Genes: WP_013076703.1 and WP_013076704.1 and WP_013076705.1 and WP_013076706.1 and WP_013076707.1

18. L-arginine transport via ABC system (periplasm), EC 3.6.3.21
   ATP [cytosol] + H2O [cytosol] + L-Arginine [periplasm] => ADP [cytosol] + L-Arginine [cytosol] + H+ [cytosol] + Phosphate [cytosol]
   Genes: WP_013074188.1 and WP_013076741.1

19. Arsenite transporter via sodium antiport (periplasm)
   Arsenite [cytosol] + Sodium [periplasm] => Sodium [cytosol] + Arsenite [periplasm]
   Genes: WP_013075966.1

20. Arsenite efflux via ATP hydrolysis (periplasm), EC 3.6.3.16
   Arsenite [cytosol] + ATP [cytosol] + H2O [cytosol] => ADP [cytosol] + H+ [cytosol] + Phosphate [cytosol] + Arsenite [periplasm]
   Genes: WP_013074391.1 or WP_013074392.1

21. Butanol transport via proton symport (periplasm)
   H+ [periplasm] + Butanol [periplasm] <=> H+ [cytosol] + Butanol [cytosol]

22. Butyrate transport via proton symport, reversible (periplasm)
   Butyrate (n-C4:0) [periplasm] + H+ [periplasm] <=> Butyrate (n-C4:0) [cytosol] + H+ [cytosol]

23. Benzoate transport in via proton symport (periplasm)
   H+ [periplasm] + Benzoate [periplasm] => H+ [cytosol] + Benzoate [cytosol]
   Genes: WP_013074935.1

24. Catechol transport via diffusion   periplasm
   Catechol [periplasm] <=> Catechol [cytosol]

25. CO2 transporter via diffusion (periplasm)
   CO2 [periplasm] <=> CO2 [cytosol]
   Genes: none (spontaneous)

26. L-carnitine outward transport (H+ antiport)
   L-Carnitine [periplasm] + H+ [periplasm] <=> L-Carnitine [cytosol] + H+ [cytosol]
   Genes: WP_013076976.1

27. Chromate transport via ABC system (periplasm)
   ATP [cytosol] + H2O [cytosol] + Chromate [periplasm] => ADP [cytosol] + H+ [cytosol] + Phosphate [cytosol] + Chromate [cytosol]

28. D-alanine transport in via proton symport (periplasm)
   D-Alanine [periplasm] + H+ [periplasm] => D-Alanine [cytosol] + H+ [cytosol]

29. D-lactate transport via proton symport (periplasm)
   H+ [periplasm] + D-Lactate [periplasm] <=> H+ [cytosol] + D-Lactate [cytosol]
   Genes: WP_013076557.1

30. Ethanol reversible transport via diffusion (periplasm)
   Ethanol [periplasm] <=> Ethanol [cytosol]
   Genes: none (spontaneous)

31. Fatty-acid--CoA ligase (isobutanoate transport via vectoral Co-A coupling)
   ATP [cytosol] + Coenzyme A [cytosol] + H+ [periplasm] + Isobutyrate [periplasm] => AMP [cytosol] + H+ [cytosol] + Diphosphate [cytosol] + Isobutyryl-CoA [cytosol]

32. Iron (II) transport via ABC system (GTP) (periplasm)
   GTP [cytosol] + H2O [cytosol] + Fe2+ [periplasm] => Fe2+ [cytosol] + GDP [cytosol] + H+ [cytosol] + Phosphate [cytosol]
   Genes: WP_013074826.1

33. Iron (III) transport via ABC system (GTP) (periplasm)
   GTP [cytosol] + H2O [cytosol] + Fe3+ [periplasm] => Fe3+ [cytosol] + GDP [cytosol] + H+ [cytosol] + Phosphate [cytosol]
   Genes: WP_013074826.1

34. D-fructuronate transport via proton symport, reversible (periplasm)
   D-Fructuronate [periplasm] + H+ [periplasm] <=> D-Fructuronate [cytosol] + H+ [cytosol]

35. D-galactonate transport via proton symport (periplasm)
   D-Galactonate [periplasm] + H+ [periplasm] => D-Galactonate [cytosol] + H+ [cytosol]
   Genes: WP_013075314.1 or WP_013076493.1

36. D-galactose transport in via proton symport (periplasm)
   D-Galactose [periplasm] + H+ [periplasm] => D-Galactose [cytosol] + H+ [cytosol]
   Genes: WP_013077006.1

37. D-galacturonate transport via proton symport, reversible (periplasm)
   D-Galacturonate [periplasm] + H+ [periplasm] <=> D-Galacturonate [cytosol] + H+ [cytosol]

38. D-glucose transport in via proton symport (periplasm)
   D-Glucose [periplasm] + H+ [periplasm] => D-Glucose [cytosol] + H+ [cytosol]
   Genes: WP_013077006.1

39. D-glucuronate transport via proton symport, reversible (periplasm)
   D-Glucuronate [periplasm] + H+ [periplasm] <=> D-Glucuronate [cytosol] + H+ [cytosol]

40. L-glutamine transport via ABC system (periplasm), EC 3.6.3.21
   ATP [cytosol] + H2O [cytosol] + L-Glutamine [periplasm] => ADP [cytosol] + L-Glutamine [cytosol] + H+ [cytosol] + Phosphate [cytosol]
   Genes: (WP_013074188.1 and WP_013076741.1) or (WP_013074188.1 and WP_013076741.1 and WP_083780279.1) or (WP_013076741.1 and WP_013076814.1 and WP_083780279.1)

41. Glycerol-3-phosphate : phosphate antiporter (periplasm)
   Phosphate [cytosol] + Glycerol 3-phosphate [periplasm] => Glycerol 3-phosphate [cytosol] + Phosphate [periplasm]

42. Glycolate transport via proton symport, reversible (periplasm)
   Glycolate [periplasm] + H+ [periplasm] <=> Glycolate [cytosol] + H+ [cytosol]
   Genes: WP_013076557.1

43. Glycerol transport via channel (periplasm)
   Glycerol [cytosol] <=> Glycerol [periplasm]
   Genes: none (spontaneous)

44. Guanine transport via diffusion (periplasm)
   Guanine [periplasm] <=> Guanine [cytosol]

45. H2O transport via diffusion (periplasm)
   H2O [periplasm] <=> H2O [cytosol]
   Genes: none (spontaneous)

46. Hydrogen transport diffusion (periplasm)
   H2 [periplasm] <=> H2 [cytosol]
   Genes: none (spontaneous)

47. Hexanoate transport via proton symport, reversible (periplasm)
   H+ [periplasm] + Hexanoate (n-C6:0) [periplasm] <=> H+ [cytosol] + Hexanoate (n-C6:0) [cytosol]

48. 3-(3-hydroxyphenyl)propionate transport via proton symport, reversible (periplasm)
   3-(3-hydroxy-phenyl)propionate [periplasm] + H+ [periplasm] <=> 3-(3-hydroxy-phenyl)propionate [cytosol] + H+ [cytosol]
   Genes: WP_013074870.1

49. Hypoxanthine transport (periplasm)
   Hypoxanthine [periplasm] <=> Hypoxanthine [cytosol]

50. L-isoleucine transport via ABC system (periplasm)
   ATP [cytosol] + H2O [cytosol] + L-Isoleucine [periplasm] => ADP [cytosol] + H+ [cytosol] + L-Isoleucine [cytosol] + Phosphate [cytosol]
   Genes: (WP_013075387.1 and WP_013075702.1 and WP_013076965.1 and WP_041305224.1 and WP_083780243.1) or (WP_013075575.1 and WP_013075576.1 and WP_013075577.1 and WP_013075703.1 and WP_041303943.1)

51. L-alanyl-L-glutamate transport in via proton symport (periplasm)
   L-alanine-L-glutamate [periplasm] + H+ [periplasm] => L-alanine-L-glutamate [cytosol] + H+ [cytosol]

52. L-leucine transport via ABC system (periplasm)
   ATP [cytosol] + H2O [cytosol] + L-Leucine [periplasm] => ADP [cytosol] + H+ [cytosol] + L-Leucine [cytosol] + Phosphate [cytosol]
   Genes: (WP_013075387.1 and WP_013076968.1 and WP_041305224.1 and WP_083780243.1) or (WP_013075387.1 and WP_013075702.1 and WP_013076965.1 and WP_041305224.1 and WP_083780243.1) or (WP_013075387.1 and WP_013076965.1 and WP_013076968.1 and WP_041305224.1 and WP_083780243.1) or (WP_013075575.1 and WP_013075576.1 and WP_013075577.1 and WP_013075703.1 and WP_041303943.1)

53. L-lactate reversible transport via proton symport (periplasm)
   H+ [periplasm] + L-Lactate [periplasm] <=> H+ [cytosol] + L-Lactate [cytosol]
   Genes: WP_013076557.1

54. L-lysine transport via ABC system (periplasm), EC 3.6.3.21
   ATP [cytosol] + H2O [cytosol] + L-Lysine [periplasm] => ADP [cytosol] + H+ [cytosol] + L-Lysine [cytosol] + Phosphate [cytosol]
   Genes: WP_013074188.1 and WP_013076741.1

55. Methanol reversible transport via diffusion (periplasm)
   Methanol [periplasm] <=> Methanol [cytosol]
   Genes: none (spontaneous)

56. Manganese (Mn+2) transport in via proton symport (periplasm)
   H+ [periplasm] + Mn2+ [periplasm] => H+ [cytosol] + Mn2+ [cytosol]
   Genes: WP_013076415.1

57. Methanesulfonate transport via ABC system (periplasm)
   ATP [cytosol] + H2O [cytosol] + Methanesulfonate [periplasm] => ADP [cytosol] + H+ [cytosol] + Methanesulfonate [cytosol] + Phosphate [cytosol]

58. Nickel transport out via antiport (periplasm)
   Nickel [cytosol] + H+ [periplasm] + Potassium [periplasm] => H+ [cytosol] + Potassium [cytosol] + Nickel [periplasm]

59. Oxalate:Formate antiporter (periplasm)
   Formate [cytosol] + Oxalate [periplasm] <=> Oxalate [cytosol] + Formate [periplasm]

60. Phosphatidate transport via ABC system (n-C12:0, periplasm)
   ATP [cytosol] + H2O [cytosol] + 1,2-didodecanoyl-sn-glycerol 3-phosphate [cytosol] => ADP [cytosol] + H+ [cytosol] + Phosphate [cytosol] + 1,2-didodecanoyl-sn-glycerol 3-phosphate [periplasm]
   Genes: WP_013074576.1 or WP_013076761.1

61. Phosphatidate transport via ABC system (n-C14:0, periplasm)
   ATP [cytosol] + H2O [cytosol] + 1,2-ditetradecanoyl-sn-glycerol 3-phosphate [cytosol] => ADP [cytosol] + H+ [cytosol] + Phosphate [cytosol] + 1,2-ditetradecanoyl-sn-glycerol 3-phosphate [periplasm]
   Genes: WP_013074576.1 or WP_013076761.1

62. Phosphatidate transport via ABC system (n-C14:1, periplasm)
   ATP [cytosol] + H2O [cytosol] + 1,2-ditetradec-7-enoyl-sn-glycerol 3-phosphate [cytosol] => ADP [cytosol] + H+ [cytosol] + Phosphate [cytosol] + 1,2-ditetradec-7-enoyl-sn-glycerol 3-phosphate [periplasm]
   Genes: WP_013074576.1 or WP_013076761.1

63. Phosphatidate transport via ABC system (n-C16:0, periplasm)
   ATP [cytosol] + H2O [cytosol] + 1,2-dihexadecanoyl-sn-glycerol 3-phosphate [cytosol] => ADP [cytosol] + H+ [cytosol] + Phosphate [cytosol] + 1,2-dihexadecanoyl-sn-glycerol 3-phosphate [periplasm]
   Genes: WP_013074576.1 or WP_013076761.1

64. Phosphatidate transport via ABC system (n-C16:1, periplasm)
   ATP [cytosol] + H2O [cytosol] + 1,2-dihexadec-9-enoyl-sn-glycerol 3-phosphate [cytosol] => ADP [cytosol] + H+ [cytosol] + Phosphate [cytosol] + 1,2-dihexadec-9-enoyl-sn-glycerol 3-phosphate [periplasm]
   Genes: WP_013074576.1 or WP_013076761.1

65. Phosphatidate transport via ABC system (n-C18:0, periplasm)
   ATP [cytosol] + H2O [cytosol] + 1,2-dioctadecanoyl-sn-glycerol 3-phosphate [cytosol] => ADP [cytosol] + H+ [cytosol] + Phosphate [cytosol] + 1,2-dioctadecanoyl-sn-glycerol 3-phosphate [periplasm]
   Genes: WP_013074576.1 or WP_013076761.1

66. Phosphatidate transport via ABC system (n-C18:1, periplasm)
   ATP [cytosol] + H2O [cytosol] + 1,2-dioctadec-11-enoyl-sn-glycerol 3-phosphate [cytosol] => ADP [cytosol] + H+ [cytosol] + Phosphate [cytosol] + 1,2-dioctadec-11-enoyl-sn-glycerol 3-phosphate [periplasm]
   Genes: WP_013074576.1 or WP_013076761.1

67. Phosphatidylethanolamine transport via ABC system (n-C12:0, periplasm)
   ATP [cytosol] + H2O [cytosol] + Phosphatidylethanolamine (didodecanoyl, n-C12:0) [cytosol] => ADP [cytosol] + H+ [cytosol] + Phosphate [cytosol] + Phosphatidylethanolamine (didodecanoyl, n-C12:0) [periplasm]
   Genes: WP_013074576.1 or WP_013076761.1

68. Phosphatidylethanolamine transport via ABC system (n-C14:0, periplasm)
   ATP [cytosol] + H2O [cytosol] + Phosphatidylethanolamine (ditetradecanoyl, n-C14:0) [cytosol] => ADP [cytosol] + H+ [cytosol] + Phosphate [cytosol] + Phosphatidylethanolamine (ditetradecanoyl, n-C14:0) [periplasm]
   Genes: WP_013074576.1 or WP_013076761.1

69. Phosphatidylethanolamine transport via ABC system (n-C14:1, periplasm)
   ATP [cytosol] + H2O [cytosol] + Phosphatidylethanolamine (ditetradec-7-enoyl, n-C14:1) [cytosol] => ADP [cytosol] + H+ [cytosol] + Phosphate [cytosol] + Phosphatidylethanolamine (ditetradec-7-enoyl, n-C14:1) [periplasm]
   Genes: WP_013074576.1 or WP_013076761.1

70. Phosphatidylethanolamine transport via ABC system (n-C16:0, periplasm)
   ATP [cytosol] + H2O [cytosol] + Phosphatidylethanolamine (dihexadecanoyl, n-C16:0) [cytosol] => ADP [cytosol] + H+ [cytosol] + Phosphate [cytosol] + Phosphatidylethanolamine (dihexadecanoyl, n-C16:0) [periplasm]
   Genes: WP_013074576.1 or WP_013076761.1

71. Phosphatidylethanolamine transport via ABC system (n-C16:1, periplasm)
   ATP [cytosol] + H2O [cytosol] + Phosphatidylethanolamine (dihexadec-9enoyl, n-C16:1) [cytosol] => ADP [cytosol] + H+ [cytosol] + Phosphate [cytosol] + Phosphatidylethanolamine (dihexadec-9enoyl, n-C16:1) [periplasm]
   Genes: WP_013074576.1 or WP_013076761.1

72. Phosphatidylethanolamine transport via ABC system (n-C18:0, periplasm)
   ATP [cytosol] + H2O [cytosol] + Phosphatidylethanolamine (dioctadecanoyl, n-C18:0) [cytosol] => ADP [cytosol] + H+ [cytosol] + Phosphate [cytosol] + Phosphatidylethanolamine (dioctadecanoyl, n-C18:0) [periplasm]
   Genes: WP_013074576.1 or WP_013076761.1

73. Phosphatidylethanolamine transport via ABC system (n-C18:1, periplasm)
   ATP [cytosol] + H2O [cytosol] + Phosphatidylethanolamine (dioctadec-11-enoyl, n-C18:1) [cytosol] => ADP [cytosol] + H+ [cytosol] + Phosphate [cytosol] + Phosphatidylethanolamine (dioctadec-11-enoyl, n-C18:1) [periplasm]
   Genes: WP_013074576.1 or WP_013076761.1

74. Phosphatidylglycerol transport via ABC system (n-C12:0, periplasm)
   ATP [cytosol] + H2O [cytosol] + Phosphatidylglycerol (didodecanoyl, n-C12:0) [cytosol] => ADP [cytosol] + H+ [cytosol] + Phosphate [cytosol] + Phosphatidylglycerol (didodecanoyl, n-C12:0) [periplasm]
   Genes: WP_013074576.1 or WP_013076761.1

75. Phosphatidylglycerol transport via ABC system (n-C14:0, periplasm)
   ATP [cytosol] + H2O [cytosol] + Phosphatidylglycerol (ditetradecanoyl, n-C14:0) [cytosol] => ADP [cytosol] + H+ [cytosol] + Phosphate [cytosol] + Phosphatidylglycerol (ditetradecanoyl, n-C14:0) [periplasm]
   Genes: WP_013074576.1 or WP_013076761.1

76. Phosphatidylglycerol transport via ABC system (n-C14:1, periplasm)
   ATP [cytosol] + H2O [cytosol] + Phosphatidylglycerol (ditetradec-7-enoyl, n-C14:1) [cytosol] => ADP [cytosol] + H+ [cytosol] + Phosphate [cytosol] + Phosphatidylglycerol (ditetradec-7-enoyl, n-C14:1) [periplasm]
   Genes: WP_013074576.1 or WP_013076761.1

77. Phosphatidylglycerol transport via ABC system (n-C16:0, periplasm)
   ATP [cytosol] + H2O [cytosol] + Phosphatidylglycerol (dihexadecanoyl, n-C16:0) [cytosol] => ADP [cytosol] + H+ [cytosol] + Phosphate [cytosol] + Phosphatidylglycerol (dihexadecanoyl, n-C16:0) [periplasm]
   Genes: WP_013074576.1 or WP_013076761.1

78. Phosphatidylglycerol transport via ABC system (n-C16:1, periplasm)
   ATP [cytosol] + H2O [cytosol] + Phosphatidylglycerol (dihexadec-9-enoyl, n-C16:1) [cytosol] => ADP [cytosol] + H+ [cytosol] + Phosphate [cytosol] + Phosphatidylglycerol (dihexadec-9-enoyl, n-C16:1) [periplasm]
   Genes: WP_013074576.1 or WP_013076761.1

79. Phosphatidylglycerol transport via ABC system (n-C18:0, periplasm)
   ATP [cytosol] + H2O [cytosol] + Phosphatidylglycerol (dioctadecanoyl, n-C18:0) [cytosol] => ADP [cytosol] + H+ [cytosol] + Phosphate [cytosol] + Phosphatidylglycerol (dioctadecanoyl, n-C18:0) [periplasm]
   Genes: WP_013074576.1 or WP_013076761.1

80. Phosphatidylglycerol transport via ABC system (n-C18:1, periplasm)
   ATP [cytosol] + H2O [cytosol] + Phosphatidylglycerol (dioctadec-11-enoyl, n-C18:1) [cytosol] => ADP [cytosol] + H+ [cytosol] + Phosphate [cytosol] + Phosphatidylglycerol (dioctadec-11-enoyl, n-C18:1) [periplasm]
   Genes: WP_013074576.1 or WP_013076761.1

81. Phosphatidylglycerophosphate transport via ABC system (n-C12:0, periplasm)
   ATP [cytosol] + H2O [cytosol] + Phosphatidylglycerophosphate (didodecanoyl, n-C12:0) [cytosol] => ADP [cytosol] + H+ [cytosol] + Phosphate [cytosol] + Phosphatidylglycerophosphate (didodecanoyl, n-C12:0) [periplasm]
   Genes: WP_013074576.1 or WP_013076761.1

82. Phosphatidylglycerophosphate transport via ABC system (n-C14:0, periplasm)
   ATP [cytosol] + H2O [cytosol] + Phosphatidylglycerophosphate (ditetradecanoyl, n-C14:0) [cytosol] => ADP [cytosol] + H+ [cytosol] + Phosphate [cytosol] + Phosphatidylglycerophosphate (ditetradecanoyl, n-C14:0) [periplasm]
   Genes: WP_013074576.1 or WP_013076761.1

83. Phosphatidylglycerophosphate transport via ABC system (n-C14:1, periplasm)
   ATP [cytosol] + H2O [cytosol] + Phosphatidylglycerophosphate (ditetradec-7-enoyl, n-C14:1) [cytosol] => ADP [cytosol] + H+ [cytosol] + Phosphate [cytosol] + Phosphatidylglycerophosphate (ditetradec-7-enoyl, n-C14:1) [periplasm]
   Genes: WP_013074576.1 or WP_013076761.1

84. Phosphatidylglycerophosphate transport via ABC system (n-C16:0, periplasm)
   ATP [cytosol] + H2O [cytosol] + Phosphatidylglycerophosphate (dihexadecanoyl, n-C16:0) [cytosol] => ADP [cytosol] + H+ [cytosol] + Phosphate [cytosol] + Phosphatidylglycerophosphate (dihexadecanoyl, n-C16:0) [periplasm]
   Genes: WP_013074576.1 or WP_013076761.1

85. Phosphatidylglycerophosphate transport via ABC system (n-C16:1, periplasm)
   ATP [cytosol] + H2O [cytosol] + Phosphatidylglycerophosphate (dihexadec-9-enoyl, n-C16:1) [cytosol] => ADP [cytosol] + H+ [cytosol] + Phosphate [cytosol] + Phosphatidylglycerophosphate (dihexadec-9-enoyl, n-C16:1) [periplasm]
   Genes: WP_013074576.1 or WP_013076761.1

86. Phosphatidylglycerophosphate transport via ABC system (n-C18:0, periplasm)
   ATP [cytosol] + H2O [cytosol] + Phosphatidylglycerophosphate (dioctadecanoyl, n-C18:0) [cytosol] => ADP [cytosol] + H+ [cytosol] + Phosphate [cytosol] + Phosphatidylglycerophosphate (dioctadecanoyl, n-C18:0) [periplasm]
   Genes: WP_013074576.1 or WP_013076761.1

87. Phosphatidylglycerophosphate transport via ABC system (n-C18:1, periplasm)
   ATP [cytosol] + H2O [cytosol] + Phosphatidylglycerophosphate (dioctadec-11-enoyl, n-C18:1) [cytosol] => ADP [cytosol] + H+ [cytosol] + Phosphate [cytosol] + Phosphatidylglycerophosphate (dioctadec-11-enoyl, n-C18:1) [periplasm]
   Genes: WP_013074576.1 or WP_013076761.1

88. H+/Propionate symporter (periplasm)
   H+ [periplasm] + Propionate (n-C3:0) [periplasm] => H+ [cytosol] + Propionate (n-C3:0) [cytosol]

89. L-proline reversible transport via proton symport (periplasm)
   H+ [periplasm] + L-Proline [periplasm] <=> H+ [cytosol] + L-Proline [cytosol]
   Genes: WP_013076976.1

90. Putrescine transport via ABC system (periplasm), EC 3.6.3.31
   ATP [cytosol] + H2O [cytosol] + Putrescine [periplasm] => ADP [cytosol] + H+ [cytosol] + Phosphate [cytosol] + Putrescine [cytosol]
   Genes: WP_052300680.1

91. Putrescine transport in via proton symport
   H+ [periplasm] + Putrescine [periplasm] => H+ [cytosol] + Putrescine [cytosol]
   Genes: WP_013075380.1

92. Pyruvate reversible transport via proton symport (periplasm)
   H+ [periplasm] + Pyruvate [periplasm] <=> H+ [cytosol] + Pyruvate [cytosol]

93. D-ribose transport via ABC system (periplasm), EC 3.6.3.17
   ATP [cytosol] + H2O [cytosol] + D-Ribose [periplasm] => ADP [cytosol] + H+ [cytosol] + Phosphate [cytosol] + D-Ribose [cytosol]
   Genes: WP_041305649.1

94. Shikimate transport in via proton symport (periplasm)
   H+ [periplasm] + Shikimate [periplasm] => H+ [cytosol] + Shikimate [cytosol]
   Genes: WP_013074382.1 or WP_013076948.1

95. Taurine transport via ABC system (periplasm), EC 3.6.3.36
   ATP [cytosol] + H2O [cytosol] + Taurine [periplasm] => ADP [cytosol] + H+ [cytosol] + Phosphate [cytosol] + Taurine [cytosol]

96. L-threonine transport via ABC system (periplasm)
   ATP [cytosol] + H2O [cytosol] + L-Threonine [periplasm] => ADP [cytosol] + H+ [cytosol] + Phosphate [cytosol] + L-Threonine [cytosol]
   Genes: WP_013075387.1 and WP_013075702.1 and WP_013076965.1 and WP_041305224.1 and WP_083780243.1

97. Toluene transport via diffusion
   Toluene [periplasm] <=> Toluene [cytosol]

98. L-valine transport via ABC system (periplasm)
   ATP [cytosol] + H2O [cytosol] + L-Valine [periplasm] => ADP [cytosol] + H+ [cytosol] + Phosphate [cytosol] + L-Valine [cytosol]
   Genes: (WP_013075387.1 and WP_013075702.1 and WP_013076965.1 and WP_041305224.1 and WP_083780243.1) or (WP_013075575.1 and WP_013075576.1 and WP_013075577.1 and WP_013075703.1 and WP_041303943.1)

99. Arsenate reversible transport via symport (periplasm)
   H+ [periplasm] + Arsenate [periplasm] <=> Arsenate [cytosol] + H+ [cytosol]
   Genes: WP_013076308.1

100. Arsenate transporter via sodium antiport (periplasm)
   Arsenate [cytosol] + Sodium [periplasm] => Sodium [cytosol] + Arsenate [periplasm]
   Genes: WP_013075966.1

101. D-carnitine outward transport (H+ antiport)
   D-Carnitine [periplasm] + H+ [periplasm] <=> D-Carnitine [cytosol] + H+ [cytosol]
   Genes: WP_013076976.1

102. L-carnitine/D-carnitine antiporter (periplasm)
   D-Carnitine [cytosol] + L-Carnitine [periplasm] => L-Carnitine [cytosol] + D-Carnitine [periplasm]

103. L-cysteine export via ABC system (cytoplasm to periplasm), EC 3.6.3.21
   ATP [cytosol] + L-Cysteine [cytosol] + H2O [cytosol] => ADP [cytosol] + H+ [cytosol] + Phosphate [cytosol] + L-Cysteine [periplasm]
   Genes: WP_013076193.1 and WP_013076194.1

104. L-cysteine uptake via ABC system (periplasm), EC 3.6.3.21
   ATP [cytosol] + H2O [cytosol] + L-Cysteine [periplasm] => ADP [cytosol] + L-Cysteine [cytosol] + H+ [cytosol] + Phosphate [cytosol]

105. L-cysteine export via facilitated transport
   L-Cysteine [cytosol] => L-Cysteine [periplasm]
   Genes: WP_013076751.1

106. Glutathione export via ABC system (cytoplasm to periplasm)
   ATP [cytosol] + Reduced glutathione [cytosol] + H2O [cytosol] => ADP [cytosol] + H+ [cytosol] + Phosphate [cytosol] + Reduced glutathione [periplasm]
   Genes: WP_013076193.1 and WP_013076194.1

107. Reduced glutathione via ABC system (periplasm)
   ATP [cytosol] + H2O [cytosol] + Reduced glutathione [periplasm] => ADP [cytosol] + Reduced glutathione [cytosol] + H+ [cytosol] + Phosphate [cytosol]

108. Indole transport via proton symport, irreversible (periplasm)
   H+ [cytosol] + Indole [cytosol] => H+ [periplasm] + Indole [periplasm]
   Genes: WP_013077057.1

109. Indole transport via proton symport, reversible (periplasm)
   H+ [periplasm] + Indole [periplasm] <=> H+ [cytosol] + Indole [cytosol]

Genes: WP_013074332.1, WP_013076703.1, WP_013076704.1, WP_013076705.1, WP_013076706.1, WP_013076707.1, WP_013074188.1, WP_013076741.1, WP_013075966.1, WP_013074391.1, WP_013074392.1, WP_013076308.1, WP_013074935.1, WP_013076976.1, WP_013076193.1, WP_013076194.1, WP_013076751.1, WP_013076557.1, WP_013074826.1, WP_013075314.1, WP_013076493.1, WP_013077006.1, WP_083780279.1, WP_013076814.1, WP_013074870.1, WP_013075387.1, WP_013075702.1, WP_013076965.1, WP_041305224.1, WP_083780243.1, WP_013075575.1, WP_013075576.1, WP_013075577.1, WP_013075703.1, WP_041303943.1, WP_013077057.1, WP_013076968.1, WP_013076415.1, WP_013074576.1, WP_013076761.1, WP_052300680.1, WP_013075380.1, WP_041305649.1, WP_013074382.1, WP_013076948.1

Subsystem: Transport, Inner Membrane